Triacylglycerol biosynthesis in Erythrobacter mangrovi

Class: Glycerolipid metabolism. Proteins placed by automatic annotation (unreviewed entries).

Member: diacylglycerol O-acyltransferase (EC 2.3.1.20). Genes: HQR01_00590 (A0A7D4BI36)
  an acyl-CoA + a 1,2-diacyl-sn-glycerol = a triacyl-sn-glycerol + CoA [RHEA:10868]
